Organism: Olea europaea var. sylvestris
Source: Oeuropaea_sylvestrisCyc enzyme list, placed on PMN pathways by enzyme name (computationally predicted pathway/genome database)

Steps:
1. 1,2-dipalmitoyl-phosphatidylcholine + H2O => 1-16:0-2-lysophosphatidylcholine + palmitate + H+ (EC 3.1.1.4)
   no enzyme is linked to this step in the database
   follows step 2
2. 1-16:0-2-lysophosphatidylcholine + palmitoyl-CoA <=> 1,2-dipalmitoyl-phosphatidylcholine + coenzyme A (EC 2.3.1.23)
   no enzyme is linked to this step in the database
   follows step 3
3. a phosphatidylcholine + a 1,2-diacyl-sn-glycerol => a triacyl-sn-glycerol + a 2-lysophosphatidylcholine (EC 2.3.1.158)
   enzyme: Phospholipid:diacylglycerol acyltransferase, encoded by Oeu039145.1, Oeu024565.1, Oeu006214.1, Oeu026996.1, Oeu058718.1, Oeu061167.1, Oeu028892.3

Genes (7): Oeu039145.1, Oeu024565.1, Oeu006214.1, Oeu026996.1, Oeu058718.1, Oeu061167.1, Oeu028892.3

This is the pathway phospholipid remodeling (phosphatidylcholine, yeast)

Identifier: PWY-7416
Pathway class: Phosphatidylcholine Biosynthesis
Linked pathways: 1,2-dipalmitoyl-phosphatidylcholine -> phosphatidylcholine biosynthesis V
Evidence in the reference record: experimental
References: PMID 22345606, 14321173, 31173, 14413818, 17726007, 16339082, 22090344, 19608739, 7871882, 16135509, 16267052, 20332534, 9930410, 15588229

Summary (from the reference record of this pathway):
The homeostasis of glycerophospholipids constitutes an indispensable element for buildup, maintenance and component dynamics of cell membranes in all organisms. The many different phospholipid molecular species found in yeast basically vary in their composition of fatty acids esterified to the sn-1 and sn-2 position of a phosphorylated glycerol and a head group which can either be a choline, ethanolamine, L-serine, myo-inositol or the one phospholipid without a head group, i.e. phosphatidate (for example 1-18:1-2-18:1-phosphatidylethanolamine) [PMID 14321173, 22345606]. After the de novo synthesis of phospholipids in the Kennedy pathway (see diacylglycerol and triacylglycerol biosynthesis, phosphatidylcholine biosynthesis I) glycerophospholipids can be degraded (see triacylglycerol degradation, phospholipids degradation) and remodeled (this pathway; see also phospholipid remodeling (phosphatidylethanolamine) and phospholipid remodeling (phosphatidate)). The latter has been proposed by William E.M. Lands [PMID 14413818] who describes in the eponymous 'Lands cycle' a de-acylation-re-acylation process of phospholipids typically characterized by saturated acyl chains at the sn-1 and unsaturated acyl chains at the sn-2 position [PMID 7871882].

This remodeling process starts with the de-acylation at the sn-2 position of phospholipids catalyzed by phospholipases (e.g. phospholipase A2) generating the corresponding lyso-phospholipids. The resulting lyso-phospholipids represent the substrates for acyl-CoA dependent lyso-phospholipid acyltransferases or phospholipid transacylases which can re-acylate the sn-2 position. Generally, the Lands cycle constitutes an exchange of fatty acids at the sn-2 position which is an substantial factor in the maintenance of the homeostasis of phospholipids [PMID 17010666]. This de- and re-acylation process translates into many physiological functions, for example increasing membrane fluidity through a higher percentage of unsaturated acyl chains, re-esterification of exogenous lyso-phospholipids [PMID 17726007], buffering excess toxic fatty acids [PMID 22090344, 19608739] and maintenance of the intrinsic membrane curvature necessary to preserve membrane integrity [PMID 16339082, 31173].

In the phosphatidylcholine remodeling pathway the de-acylation of 1,2-dipalmitoyl-phosphatidylcholine is catalyzed by the phospholipase A2 activity of the triacylglycerol lipase TGL4p [PMID 16135509, 16267052, 20332534] whereas the re-acylation of 1-16:0-2-lysophosphatidylcholine is carried out by the acyl-CoA dependent lyso-phosphatidylcholine acyltransferase (TAZ1p) [PMID 9930410, 15588229]. Phosphatidylcholine (PC) is a very dominant phospholipid species in membranes of most eukaryotic organisms [PMID 17010666] and as such its homeostasis must be under a very tight control to ensure the proper functioning of cell membranes [PMID 16339082].
